Pathway: One carbon pool by folate - Anaerococcus obesiensis
KEGG pathway aob00670
Organism: Anaerococcus obesiensis (Prokaryotes > Bacteria > other Bacillota > Anaerococcus)
The steps and any description are KEGG's general ones. This genome's genes are matched to them by orthology.
Class: Metabolism > Metabolism of cofactors and vitamins

C1-unit interconversion, prokaryotes (module M00140, partly present)
Step 1: Tetrahydrofolate <=> 5,10-Methylenetetrahydrofolate. Reaction R00945. No gene is listed for this step.
Step 2: 5,10-Methylenetetrahydrofolate <=> 5,10-Methenyltetrahydrofolate. 5,10-Methylenetetrahydrofolate + NADP+ <=> 5,10-Methenyltetrahydrofolate + NADPH (R01220, EC 1.5.1.5). Catalysed by methylenetetrahydrofolate dehydrogenase (NADP+) / methenyltetrahydrofolate cyclohydrolase: I6H46_08860.
Step 3: 5,10-Methenyltetrahydrofolate <=> 10-Formyltetrahydrofolate. 5,10-Methenyltetrahydrofolate + H2O <=> 10-Formyltetrahydrofolate + H+ (R01655, EC 3.5.4.9). Catalysed by methylenetetrahydrofolate dehydrogenase (NADP+) / methenyltetrahydrofolate cyclohydrolase: I6H46_08860; methenyltetrahydrofolate cyclohydrolase: I6H46_02825.
Step 4: 10-Formyltetrahydrofolate <=> Tetrahydrofolate. Tetrahydrofolate + Formate + ATP <=> ADP + Orthophosphate + 10-Formyltetrahydrofolate (R00943, EC 6.3.4.3). Catalysed by formate--tetrahydrofolate ligase: I6H46_08370.

Further reactions
  5,10-Methylenetetrahydrofolate <=> Dihydrofolate. dUMP + 5,10-Methylenetetrahydrofolate <=> Dihydrofolate + dTMP (R02101, EC 2.1.1.45). Catalysed by thymidylate synthase: thyA (I6H46_09450).
  Dihydrofolate <=> Tetrahydrofolate. Tetrahydrofolate + NAD+ <=> Dihydrofolate + NADH + H+ (R00936, EC 1.5.1.3). Catalysed by dihydrofolate reductase: I6H46_04885.
  Dihydrofolate <=> Tetrahydrofolate. Tetrahydrofolate + NADP+ <=> Dihydrofolate + NADPH + H+ (R00939, EC 1.5.1.3). Catalysed by dihydrofolate reductase: I6H46_04885.
  Folinic acid => 5,10-Methenyltetrahydrofolate. ATP + Folinic acid + H+ <=> ADP + Orthophosphate + 5,10-Methenyltetrahydrofolate (R02301, EC 6.3.3.2). Catalysed by 5-formyltetrahydrofolate cyclo-ligase: I6H46_00160.
  5,10-Methenyltetrahydrofolate => Tetrahydrofolate. 5'-Phosphoribosylglycinamide + 5,10-Methenyltetrahydrofolate + H2O <=> 5'-Phosphoribosyl-N-formylglycinamide + Tetrahydrofolate (R04326, EC 2.1.2.2). Catalysed by phosphoribosylglycinamide formyltransferase 1: I6H46_05490.
  10-Formyltetrahydrofolate => Tetrahydrofolate. L-Methionyl-tRNA + 10-Formyltetrahydrofolate <=> Tetrahydrofolate + N-Formylmethionyl-tRNA (R03940, EC 2.1.2.9). Catalysed by methionyl-tRNA formyltransferase: I6H46_06940.
  10-Formyltetrahydrofolate <=> Tetrahydrofolate. 10-Formyltetrahydrofolate + 5'-Phosphoribosylglycinamide <=> Tetrahydrofolate + 5'-Phosphoribosyl-N-formylglycinamide (R04325, EC 2.1.2.2). Catalysed by phosphoribosylglycinamide formyltransferase 1: I6H46_05490.
  10-Formyltetrahydrofolate <=> Tetrahydrofolate. 10-Formyltetrahydrofolate + 1-(5'-Phosphoribosyl)-5-amino-4-imidazolecarboxamide <=> Tetrahydrofolate + 1-(5'-Phosphoribosyl)-5-formamido-4-imidazolecarboxamide (R04560, EC 2.1.2.3). Catalysed by phosphoribosylaminoimidazolecarboxamide formyltransferase / IMP cyclohydrolase: purH (I6H46_05075).
  Folate => Tetrahydrofolate. Tetrahydrofolate + 2 NAD+ <=> Folate + 2 NADH + 2 H+ (R00937, EC 1.5.1.3). Catalysed by dihydrofolate reductase: I6H46_04885.
  Folate => Tetrahydrofolate. Tetrahydrofolate + 2 NADP+ <=> Folate + 2 NADPH + 2 H+ (R00940, EC 1.5.1.3). Catalysed by dihydrofolate reductase: I6H46_04885.
  Folate <=> Dihydrofolate. Dihydrofolate + NAD+ <=> Folate + NADH + H+ (R02235, EC 1.5.1.3). Catalysed by dihydrofolate reductase: I6H46_04885.
  Folate <=> Dihydrofolate. Dihydrofolate + NADP+ <=> Folate + NADPH + H+ (R02236, EC 1.5.1.3). Catalysed by dihydrofolate reductase: I6H46_04885.
